A KEGG organism pathway
Organism: Cyanidioschyzon merolae (Eukaryotes > Plants > Red algae > Bangiophyceae)
The steps and any description are KEGG's general ones. This genome's genes are matched to them by orthology.

[Reaction sequence 1]
(1) Sulfate <=> Adenylyl sulfate. ATP + Sulfate <=> Diphosphate + Adenylyl sulfate (R00529, EC 2.7.7.4). Catalysed by sulfate adenylyltransferase: CYME_CMT110C; 3'-phosphoadenosine 5'-phosphosulfate synthase: CYME_CMS096C.
(2) Adenylyl sulfate => Sulfite. AMP + Sulfite + Glutathione disulfide <=> Adenylyl sulfate + 2 Glutathione (R05717, EC 1.8.4.9). Catalysed by adenylyl-sulfate reductase (glutathione): CYME_CMT162C.
(3) Sulfite <=> Hydrogen sulfide. Hydrogen sulfide + 6 Oxidized ferredoxin + 3 H2O <=> Sulfite + 6 Reduced ferredoxin + 6 H+ (R00859, EC 1.8.7.1). Catalysed by sulfite reductase (ferredoxin): CYME_CMG021C, CYME_CMJ117C.

[Reaction sequence 2]
(1) L-Serine => O-Acetyl-L-serine. L-Serine + Acetyl-CoA <=> O-Acetyl-L-serine + CoA (R00586, EC 2.3.1.30). Catalysed by serine O-acetyltransferase: CYME_CMA007C, CYME_CMI299C.
(2) O-Acetyl-L-serine + Hydrogen sulfide => L-Cysteine. O-Acetyl-L-serine + Hydrogen sulfide <=> L-Cysteine + Acetate (R00897, EC 2.5.1.47). Catalysed by cysteine synthase: CYME_CMH036C, CYME_CMT313C.

[Reaction sequence 3 (genes listed for only part of it)]
(1) Sulfate <=> Adenylyl sulfate. Reaction R00529 (CYME_CMT110C, CYME_CMS096C), as in step 1 of reaction sequence 1.
(2) Adenylyl sulfate => 3'-Phosphoadenylyl sulfate. ATP + Adenylyl sulfate <=> ADP + 3'-Phosphoadenylyl sulfate (R00509, EC 2.7.1.25). Catalysed by adenylylsulfate kinase: CYME_CMB151C; 3'-phosphoadenosine 5'-phosphosulfate synthase: CYME_CMS096C.
(3) 3'-Phosphoadenylyl sulfate => Sulfite. Reaction R02021. No gene is listed for this step.
(4) Sulfite <=> Hydrogen sulfide. Hydrogen sulfide + 3 NADP+ + 3 H2O <=> Sulfite + 3 NADPH + 3 H+ (R00858, EC 1.8.1.2). Catalysed by sulfite reductase (NADPH) flavoprotein alpha-component: CYME_CMR440C. Alternatively: Reaction R00859 (CYME_CMG021C, CYME_CMJ117C), as in step 3 of reaction sequence 1.

[Further reactions]
- 3'-Phosphoadenylyl sulfate => Adenylyl sulfate. 3'-Phosphoadenylyl sulfate + H2O <=> Adenylyl sulfate + Orthophosphate (R00508, EC 3.1.3.7). Catalysed by 3'(2'), 5'-bisphosphate nucleotidase: CYME_CMR198C.
- Sulfite => Sulfate. Sulfite + Oxygen + H2O <=> Sulfate + Hydrogen peroxide (R00533, EC 1.8.3.1). Catalysed by sulfite oxidase: CYME_CMR126C.
- Thiosulfate => Sulfite. Thiosulfate + Cyanide ion <=> Sulfite + Thiocyanate (R01931, EC 2.8.1.1). Catalysed by thiosulfate/3-mercaptopyruvate sulfurtransferase: CYME_CMF047C.

[Compounds on the reference map, across all species]
Acetate; Succinate; 3'-Phosphoadenylyl sulfate; Adenosine 3',5'-bisphosphate; Sulfate; L-Serine; L-Methionine; Acetaldehyde; Sulfur; Sulfite; L-Cysteine; L-Homocysteine; Propanoate; Adenylyl sulfate; Taurine; L-Homoserine; Hydrogen sulfide; Thiosulfate; Methanethiol; Acrylic acid; Dimethyl sulfide; Propenoyl-CoA; O-Acetyl-L-serine; 3-Hydroxypropanoate; O-Succinyl-L-homoserine; 4-Methylthio-2-oxobutanoic acid; Trithionate; Tetrathionate; S-Methyl-L-methionine; 2-(Methylthio)ethanesulfonate; S,S-Dimethyl-beta-propiothetin; 3-(Methylthio)propanoate; Dimethyl sulfone; Dimethyl sulfoxide; Methanesulfonic acid; Alkanesulfonate; S-Sulfanylglutathione; Polysulfide; 3-(Methylthio)propanoyl-CoA; 3-(Methylthio)acryloyl-CoA; (2R)-2-Hydroxy-4-(methylsulfanyl)butanoate; (2R)-4-(Dimethylsulfaniumyl)-2-hydroxybutanoate; Protein-trisulfide; 3-Aminopropyl(dimethyl)sulfanium; 3-Dimethylsulfoniopropionaldehyde

The pathway described above: Sulfur metabolism - Cyanidioschyzon merolae
KEGG pathway cme00920
Class: Metabolism > Energy metabolism

Sulfur is an essential element for life and the metabolism of organic sulfur compounds plays an important role in the global sulfur cycle. Sulfur occurs in various oxidation states ranging from +6 in sulfate to -2 in sulfide (H2S). Sulfate reduction can occur in both an energy consuming assimilatory pathway and an energy producing dissimilatory pathway. The assimilatory pathway, which is found in a wide range of organisms, produces reduced sulfur compounds for the biosynthesis of S-containing amino acids and does not lead to direct excretion of sulfide. In the dissimilatory pathway, which is restricted to obligatory anaerobic bacterial and archaeal lineages, sulfate (or sulfur) is the terminal electron acceptor of the respiratory chain producing large quantities of inorganic sulfide. Both pathways start from the activation of sulfate by reaction with ATP to form adenylyl sulfate (APS). In the assimilatory pathway APS is converted to 3'-phosphoadenylyl sulfate (PAPS) and then reduced to sulfite, and sulfite is further reduced to sulfide by the assimilatory sulfite reductase. In the dissimilatory pathway APS is directly reduced to sulfite, and sulfite is further reduced to sulfide by the dissimilatory sulfite reductase. The capacity for oxidation of sulfur is quite widespread among bacteria and archaea, comprising phototrophs and chemolithoautotrophs. The SOX (sulfur-oxidation) system is a well-known sulfur oxidation pathway and is found in both photosynthetic and non-photosynthetic sulfur-oxidizing bacteria. Green sulfur bacteria and purple sulfur bacteria carry out anoxygenic photosynthesis with reduced sulfur compounds such as sulfide and elemental sulfur, as well as thiosulfate (in some species with the SOX system), as the electron donor for photoautotrophic growth. In some chemolithoautotrophic sulfur oxidizers (such as Thiobacillus denitrificans), it has been suggested that dissimilatory sulfur reduction enzymes operate in the reverse direction, forming a sulfur oxidation pathway from sulfite to APS and then to sulfate.

[Modules complete in this genome]
- Cysteine biosynthesis, serine => cysteine (M00021)
- Assimilatory sulfate reduction, plants, sulfate => H2S (M00987)

[Related pathways]
- Glycine, serine and threonine metabolism; Cysteine and methionine metabolism; Propanoate metabolism
